Pyrimidine catabolism in Anaerococcus hydrogenalis ACS 025 V Sch4
Subsystem of AGORA2 Anaerococcus hydrogenalis ACS 025 V Sch4, a genome-scale metabolic model of Anaerococcus hydrogenalis ACS 025 V Sch4, version 2.01. It holds 7 reactions and 11 genes.

1. dCMP deaminase irreversible (DCMPDAi)
   dCMP + H2O + H+ => dUMP + Ammonium  (cytosol)
   Genes: HMPREF9246_RS06865

2. dCTP aminohydrolase (dUMP-forming) (DCTPAH)
   dCTP + 2 H2O => dUMP + Ammonium + Diphosphate  (cytosol)
   Genes: WP_004818575.1 or HMPREF9246_RS08960

3. Deoxycytidine Deaminase (DCYTD), EC 3.5.4.5
   Deoxycytidine + H2O + H+ => Deoxyuridine + Ammonium  (cytosol)
   Genes: (HMPREF9246_RS08960 or WP_004818575.1) or HMPREF9246_RS08180

4. DUTP Diphosphatase (DUTPDP), EC 3.6.1.-, 3.6.1.23, 3.6.1.9
   dUTP + H2O => dUMP + H+ + Diphosphate  (cytosol)
   Genes: (HMPREF9246_RS06295 or WP_004816585.1 or HMPREF9246_RS02685) or (HMPREF9246_RS00100 or WP_004815980.1)

5. Cytidine Deaminase (CYTD), EC 3.5.4.5
   Cytidine + H2O + H+ => Ammonium + Uridine  (cytosol)
   Genes: (WP_004818575.1 or HMPREF9246_RS08960) or HMPREF9246_RS08180

6. Pyrimidine-Nucleoside Phosphorylase (Uracil) (PYNP2r), EC 2.4.2.2, 2.4.2.3
   phosphate + Uridine <=> alpha-D-Ribose 1-phosphate + uracil  (cytosol)
   Genes: HMPREF9246_RS07025 or WP_004818037.1

7. pyrimidine nucleoside phosphorylase cytosine (PYNP1r), EC 2.4.2.2
   cytosine + alpha-D-Ribose 1-phosphate <=> Cytidine + phosphate  (cytosol)
   Genes: WP_004818037.1 or HMPREF9246_RS07025